A KEGG organism pathway
Organism: Natronorubrum bangense (Prokaryotes > Archaea > Methanobacteriota > Natronorubrum)
Projected from a reference pathway through KEGG orthologs, so not all of it need apply to this organism.

## Genes
* DV706_12285: DNA mismatch repair protein MutS [K03555]
* DV706_09615: DNA mismatch repair protein MutS [K03555]
* DV706_05925: endonuclease MutS2 [K07456]
* DV706_10985: DNA mismatch repair protein MutS [K07456]
* mutL (DV706_09675): DNA mismatch repair endonuclease MutL [K03572]
* DV706_03830: ATP-dependent helicase [K03657; EC 5.6.2.4]
* DV706_07415: recombinase RecJ [K07462; EC 3.1.-.-]
* DV706_07525: DNA ligase (NAD(+)) LigA [K01972; EC 6.5.1.2]
* DV706_05750: DNA polymerase sliding clamp [K04802]
* DV706_08190: single-stranded DNA binding protein [K07466]
* DV706_14495: ATP-dependent DNA ligase [K10747; EC 6.5.1.1, 6.5.1.6, 6.5.1.7]

Name of this pathway: Mismatch repair - Natronorubrum bangense
KEGG pathway nbg03430
Class: Genetic Information Processing > Replication and repair

DNA mismatch repair (MMR) is a highly conserved biological pathway that plays a key role in maintaining genomic stability. MMR corrects DNA mismatches generated during DNA replication, thereby preventing mutations from becoming permanent in dividing cells. MMR also suppresses homologous recombination and was recently shown to play a role in DNA damage signaling. Defects in MMR are associated with genome-wide instability, predisposition to certain types of cancer including HNPCC, resistance to certain chemotherapeutic agents, and abnormalities in meiosis and sterility in mammalian systems. The Escherichia coli MMR pathway has been extensively studied and is well characterized. In E. coli, the mismatch-activated MutS-MutL-ATP complex licenses MutH to incise the nearest unmethylated GATC sequence. UvrD and an exonuclease generate a gap. This gap is filled by pol III and DNA ligase. The GATC sites are then methylated by Dam. Several human MMR proteins have been identified based on their homology to E. coli MMR proteins. These include human homologs of MutS and MutL. Although E. coli MutS and MutL proteins are homodimers, human MutS and MutL homologs are heterodimers. The role of hemimethylated dGATC sites as a signal for strand discrimination is not conserved from E. coli to human. Human MMR is presumed to be nick-directed in vivo, and is thought to discriminate daughter and template strands using a strand-specific nick.
